Citrate cycle (TCA cycle) in Pyrobaculum aerophilum (strain ATCC 51768 / IM2 / DSM 7523 / JCM 9630 / NBRC 100827)
Subsystem of Path2Models BMID000000141600, a genome-scale metabolic model of Pyrobaculum aerophilum (strain ATCC 51768 / IM2 / DSM 7523 / JCM 9630 / NBRC 100827). It holds 25 reactions and 34 genes.
The model assigns no subsystems; reactions are grouped by the KEGG pathway of their KEGG reaction, so a group may be only a fragment of its pathway. Arrows are two-way because the pipeline did not curate directions.

reaction | equation | compartment | EC | gene rule | PMID
oxalosuccinate carboxy-lyase (2-oxoglutarate-forming) | H(+) + oxalatosuccinate(3-) ⇌ CO(2) + 2-oxoglutarate | intracellular | 1.1.1.41, 1.1.1.42, 4.1.1.- | PAE_RS05385 | -
2-oxoglutarate:ferredoxin oxidoreductase (decarboxylating) | 2 H(+) + CO(2) + 2 reduced ferredoxin + succinyl-CoA(5-) ⇌ CoA + 2 oxidized ferredoxin + 2-oxoglutarate | intracellular | 1.2.7.3 | PAE_RS03055 or PAE_RS03060 or PAE_RS05085 or PAE_RS05090 or PAE_RS09160 or PAE_RS09165 or lpdA | -
Isocitrate:NAD+ oxidoreductase (decarboxylating) | NAD(+) + isocitrate(3-) ⇌ NADH(2-) + CO(2) + 2-oxoglutarate | intracellular | 1.1.1.286, 1.1.1.41 | PAE_RS05385 | -
R00621 | 2 H(+) + 2-oxoglutarate + Thiamine diphosphate ⇌ CO(2) + 3-Carboxy-1-hydroxypropyl-ThPP | intracellular | 1.2.4.2 | PAE_RS03055 or PAE_RS03060 or PAE_RS05085 or PAE_RS05090 or lpdA or PAE_RS09160 or PAE_RS09165 | -
R03316 | [Dihydrolipoyllysine-residue succinyltransferase] S-succinyldihydrolipoyllysine + Thiamine diphosphate ⇌ 3-Carboxy-1-hydroxypropyl-ThPP + Enzyme N6-(lipoyl)lysine | intracellular | 1.2.4.2 | PAE_RS03055 or PAE_RS03060 or PAE_RS05085 or PAE_RS05090 or lpdA or PAE_RS09160 or PAE_RS09165 | -
R03270 | H(+) + [Dihydrolipoyllysine-residue acetyltransferase] S-acetyldihydrolipoyllysine + Thiamine diphosphate ⇌ 2-Hydroxyethyl-ThPP + Enzyme N6-(lipoyl)lysine | intracellular | 1.2.4.1 | PAE_RS08835 or PAE_RS08840 or PAE_RS08845 or lpdA or PAE_RS03415 or PAE_RS03420 or PAE_RS03425 or porB or porB or PAE_RS11190 or PAE_RS11195 or PAE_RS11200 | -
pyruvate:thiamin diphosphate acetaldehydetransferase (decarboxylating) | H(+) + H(+) + pyruvate + Thiamine diphosphate ⇌ CO(2) + 2-Hydroxyethyl-ThPP | intracellular | 1.2.4.1, 2.2.1.6, 4.1.1.1 | PAE_RS08835 or PAE_RS08840 or PAE_RS11265 or ilvB or PAE_RS08845 or lpdA or PAE_RS03415 or PAE_RS03420 or PAE_RS03425 or porB or porB or PAE_RS11190 or PAE_RS11195 or PAE_RS11200 | -
pyruvate:ferredoxin 2-oxidoreductase (CoA-acetylating) | H(+) + CO(2) + reduced ferredoxin + acetyl-CoA(4-) ⇌ CoA + oxidized ferredoxin + pyruvate | intracellular | 1.2.7.-, 1.2.7.1 | PAE_RS03415 or PAE_RS03420 or PAE_RS03425 or porB or porB or PAE_RS11190 or PAE_RS11195 or PAE_RS11200 or PAE_RS08835 or PAE_RS08840 or PAE_RS08845 or lpdA | -
ATP:oxaloacetate carboxy-lyase (transphosphorylating;phosphoenolpyruvate-forming) | CO(2) + ADP + phosphoenolpyruvate ⇌ ATP + oxaloacetate | intracellular | 4.1.1.49 | ppcA | -
acetyl-CoA:oxaloacetate C-acetyltransferase (thioester-hydrolysing) | H2O + acetyl-CoA(4-) + oxaloacetate ⇌ H(+) + CoA + citrate | intracellular | 2.3.3.1, 2.3.3.3, 4.1.3.7 | PAE_RS05525 or PAE_RS12260 or PAE3585 | -
citrate hydro-lyase (cis-aconitate-forming) | H2O + cis-aconitate(3-) ⇌ citrate | intracellular | 4.2.1.3, 4.2.1.4 | acnA | -
acetyl-CoA:oxaloacetate C-acetyltransferase [(pro-S)-carboxymethyl-forming, ADP-phosphorylating] | CoA + citrate + ATP ⇌ acetyl-CoA(4-) + oxaloacetate + ADP + phosphate | intracellular | 2.3.3.8, 4.1.3.6 | PAE_RS05525 or PAE_RS12260 or PAE3585 | -
acetyl-CoA:enzyme N6-(dihydrolipoyl)lysine S-acetyltransferase | dihydrolipoylprotein + acetyl-CoA(4-) ⇌ CoA + [Dihydrolipoyllysine-residue acetyltransferase] S-acetyldihydrolipoyllysine | intracellular | 2.3.1.12 | PAE_RS08845 or PAE_RS08835 or PAE_RS08840 or lpdA or PAE_RS03415 or PAE_RS03420 or PAE_RS03425 or porB or porB or PAE_RS11190 or PAE_RS11195 or PAE_RS11200 | -
(S)-malate:NAD+ oxidoreductase | H(+) + NADH(2-) + oxaloacetate ⇌ NAD(+) + (S)-malate | intracellular | 1.1.1.299, 1.1.1.37, 1.1.1.38 | mdh | -
(S)-malate hydro-lyase (fumarate-forming) | H2O + fumarate(2-) ⇌ (S)-malate | intracellular | 4.2.1.2 | PAE_RS07005 or PAE_RS07010 or PAE_RS09185 | -
enzyme N6-(dihydrolipoyl)lysine:NAD+ oxidoreductase | H(+) + NADH(2-) + Enzyme N6-(lipoyl)lysine ⇌ dihydrolipoylprotein + NAD(+) | intracellular | 1.8.1.4 | lpdA or PAE_RS03055 or PAE_RS03060 or PAE_RS05085 or PAE_RS05090 or PAE_RS09160 or PAE_RS09165 or PAE_RS08835 or PAE_RS08840 or PAE_RS08845 or PAE_RS03415 or PAE_RS03420 or PAE_RS03425 or porB or porB or PAE_RS11190 or PAE_RS11195 or PAE_RS11200 | -
succinyl-CoA:enzyme N6-(dihydrolipoyl)lysine S-succinyltransferase | dihydrolipoylprotein + succinyl-CoA(5-) ⇌ CoA + [Dihydrolipoyllysine-residue succinyltransferase] S-succinyldihydrolipoyllysine | intracellular | 2.3.1.61 | PAE_RS03055 or PAE_RS03060 or PAE_RS05085 or PAE_RS05090 or lpdA or PAE_RS09160 or PAE_RS09165 | -
GTP:oxaloacetate carboxy-lyase (adding GTP;phosphoenolpyruvate-forming) | H(+) + oxaloacetate + GTP ⇌ CO(2) + GDP(2-) + phosphoenolpyruvate | intracellular | 4.1.1.32 | ppcA | -
ITP:oxaloacetate carboxy-lyase (adding ITP; phosphoenolpyruvate-forming) | H(+) + CO(2) + phosphoenolpyruvate + IDP ⇌ ITP(3-) + oxaloacetate | intracellular | 4.1.1.32, 4.1.1.49 | ppcA | -
Succinate:CoA ligase (IDP-forming) | H(+) + phosphate + IDP + succinyl-CoA(5-) ⇌ CoA + succinate(2-) + ITP(3-) | intracellular | 6.2.1.4 | sucC or sucD | -
Succinate:CoA ligase (ADP-forming) | ADP + phosphate + succinyl-CoA(5-) ⇌ CoA + succinate(2-) + ATP | intracellular | 6.2.1.4, 6.2.1.5 | sucC or sucD | -
Succinate:CoA ligase (GDP-forming) | H(+) + CoA + succinate(2-) + GTP ⇌ GDP(2-) + phosphate + succinyl-CoA(5-) | intracellular | 6.2.1.4 | sucC or sucD | -
Succinate:ubiquinone oxidoreductase | succinate(2-) + Ubiquinone ⇌ Ubiquinol + fumarate(2-) | intracellular | 1.3.5.1 | PAE_RS02220 or PAE_RS02225 or PAE_RS02230 | -
Isocitrate:NADP+ oxidoreductase | H(+) + oxalatosuccinate(3-) + NADPH ⇌ NADP(+) + isocitrate(3-) | intracellular | 1.1.1.42 | PAE_RS05385 | -
isocitrate hydro-lyase (cis-aconitate-forming) | H2O + cis-aconitate(3-) ⇌ isocitrate(3-) | intracellular | 4.2.1.3 | acnA | -